Organism: Aquilegia oxysepala
Source: MapMan bin assignment (PLAZA 5.0)

Genes assigned to this bin (1):
- Aqoxy6G00048

MapMan bin: Nucleotide metabolism > pyrimidines > de novo biosynthesis > dihydroorotase
Identifier: 6.2.1.3
Parent bin: Nucleotide metabolism > pyrimidines > de novo biosynthesis
